Organism: Sinobacterium caligoides. Proteins placed by automatic annotation (unreviewed entries).

Member: glycerol-3-phosphate dehydrogenase [NAD(P)(+)] (EC 1.1.1.94); glycerol-3-phosphate dehydrogenase (NAD(+)) (EC 1.1.1.8). Genes: gpsA (EDC56_1424, A0A3N2DMG1)
  sn-glycerol 3-phosphate + NAD(+) = dihydroxyacetone phosphate + NADH + H(+) [RHEA:11092]
  sn-glycerol 3-phosphate + NADP(+) = dihydroxyacetone phosphate + NADPH + H(+) [RHEA:11096]

Pathway: glycerophospholipid metabolism (membrane lipid metabolism) in Sinobacterium caligoides.
